Hypericibacter-adhaerens (paromita98/RECONSTRUCTION-OF-GENOME-SCALE-METABOLIC-MODEL): picolinate degradation
Organism: Hypericibacter adhaerens
4 reactions and 3 genes.

- O2 + 2,5-Dihydroxypyridine => H+ + N-Formyl maleamic acid in the cytosol. 2,5-dihydroxypyridine:oxygen 5,6-oxidoreductase (EC 1.13.11.9), encoded by NZ_CP042582_1_4368638_4367631 or NZ_CP042582_1_5149116_5148124.
- H2O + N-Formyl maleamic acid => H+ + Formate + Maleamate in the cytosol. N-formylmaleamic acid amidohydrolase (EC 3.5.1.106), no gene assigned.
- H2O + Maleamate => NH3 + Maleate in the cytosol. maleamate amidohydrolase (EC 3.5.1.107), no gene assigned.
- Maleate <=> Fumarate in the cytosol. Maleate cis-trans-isomerase (EC 5.2.1.1), encoded by NZ_CP042582_1_5150744_5150004.

Genes: NZ_CP042582_1_5150744_5150004, NZ_CP042582_1_4368638_4367631, NZ_CP042582_1_5149116_5148124